Fructose and mannose metabolism in Herbaspirillum seropedicae Z67
Subsystem of EMBL GEMs Herbaspirillum seropedicae Z67, a genome-scale metabolic model of Herbaspirillum seropedicae Z67. It holds 3 reactions and 3 genes.
The model file names no subsystems; reactions are grouped by the subsystem or pathway that their identifiers have in BiGG, VMH, KEGG or MetaCyc, so a group may be only a fragment of its pathway.

1. D Fructose 1 phosphate D glyceraldehyde 3 phosphate lyase, EC 4.1.2.13
   D-Fructose 1-phosphate ⇌ Dihydroxyacetone phosphate + D-Glyceraldehyde  (cytosol)
   Genes: fba [WP_013232709_1]

2. Mannose 1 phosphate guanylyltransferase, EC 2.7.7.13
   GTP + H+ + D-Mannose 1-phosphate → GDP-D-mannose + Diphosphate  (cytosol)
   Genes: ACP92_RS22025 [WP_013236336_1]

3. D sorbitol dehydrogenase  D fructose producing, EC 1.1.1.15
   Nicotinamide adenine dinucleotide + D-Sorbitol → D-Fructose + H+ + Nicotinamide adenine dinucleotide - reduced  (cytosol)
   Genes: ACP92_RS25240 [WP_048348600_1]